Pathway: Neuroactive ligand-receptor interaction - Phyllostomus discolor (pale spear-nosed bat)
KEGG pathway pdic04080
Organism: Phyllostomus discolor (pale spear-nosed bat) (Eukaryotes > Animals > Mammals > Chiroptera)
The steps and any description are KEGG's general ones. This genome's genes are matched to them by orthology.
Class: Environmental Information Processing > Signaling molecules and interaction

## Interactions and regulation (reference wiring, genes placed by orthology)
  Key: -> activation, -| inhibition, => induced expression, =| repressed expression, --- binding, -+- dissociation, ..> indirect effect, -/- lost interaction, ... state change.
  Acetylcholine -> CHRM1 group (CHRM1, CHRM2, CHRM3, CHRM4, CHRM5)
  L-Adrenaline/L-Noradrenaline -> ADRA1A group (ADRA1A, ADRA1B, ADRA1D, ADRA2A, ADRA2C, ADRB1, ADRB2, ADRB3)
  Dopamine -> DRD1 group (DRD1, DRD2, DRD3, DRD4, DRD5)
  GHRL -> GHSR
  KISS1 -> KISS1R
  POMC -> MC1R group (MC1R, MC2R, MC3R, MC4R)
  F2 group (F2, PLG, 114507497 [PRSS1_2_3], 114507874 [PRSS1_2_3], 114492074 [CTSG], 114492075 [CTSG], 114507269 [GZMA], 114512448 [GZMA]) -> F2R group (F2R, F2RL1, F2RL2, F2RL3)
  Anandamide/2-Arachidonoylglycerol -> CNR1/CNR2
  2-Acetyl-1-alkyl-sn-glycero-3-phosphocholine -> PTAFR
  ADM group (ADM, ADM2, 114500786 [CALC], 114500957 [CALC]) -> CALCR/CALCRL
  CRH group (CRH, UCN, UCN3, UCN2) -> CRHR1/CRHR2
  Calcitonin -> CALCR/CALCRL
  LYPD6/LYPD6B/114514587 [LYNX1] -> CHRNA1 group (CHRNA1, CHRNA2, CHRNA3, CHRNA4, CHRNA5, CHRNA6, CHRNA9, CHRNA10, CHRNB1, CHRNB2, CHRNB3, CHRNB4, CHRND, CHRNE, CHRNG, 114488626 [CHRNA7])
  N-Acetylaspartylglutamate -> GRIN1 group (GRIN1, GRIN2A, GRIN2B, GRIN2C, GRIN2D, GRIN3A, GRIN3B)
  4-Aminobutanoate -> GABRA5 group (GABRA5, GABRA4, GABRA2, GABRA3, GABRA6, GABRA1, GABRB3, GABRB1, GABRB2, GABRD, GABRG3, GABRG1, GABRG2, GABRP, GABRR2, GABRR1, GABRQ)
  Acetylcholine -> CHRNA1 group
  Serotonin -> HTR1F group (HTR1F, HTR1E, HTR1B, HTR1D, HTR1A, HTR2B, HTR2A, HTR4, HTR5A, HTR6, HTR7, 118498392 [HTR2], 114514343 [HTR5])
  Histamine -> HRH1 group (HRH1, HRH2, HRH3, HRH4)
  MLN -> MLNR
  NMU -> NMUR1/NMUR2
  NPFF -> NPFFR1/NPFFR2
  PRLH -> PRLHR
  PMCH -> MCHR1/MCHR2
  GNRH1 -> GNRHR
  TRH -> TRHR
  GIP -> GIPR
  GCG -> GCGR
  GCG -> GLP1R/GLP2R
  ATP/UTP/ADP -> P2RX1 group (P2RX1, P2RX2, P2RX3, P2RX4, P2RX5, P2RX7, P2RX6)
  L-Glutamate -> GRIA1 group (GRIA1, GRIA2, GRIA3, GRIA4, GRIK1, GRIK2, GRIK3, GRIK4, GRIK5, GRID1, GRID2, GRIN1, GRIN2A, GRIN2B, GRIN2C, GRIN2D, GRIN3A, GRIN3B)
  L-Aspartate -> GRIA1 group
  L-Cysteate -> GRIA1 group
  L-Homocysteic acid -> GRIA1 group
  APELA -> APLNR
  AGT -> AGTR1/AGTR2
  APLN -> APLNR
  NPY/PPY -> NPY1R group (NPY1R, NPY2R, NPY5R, GPR83, 114497700 [NPY4R], 114509108 [NPY6R])
  NPB -> NPBWR1
  NPS -> NPSR1
  FSHB/CGA -> FSHR
  CGA/114511641 [LHB] -> LHCGR
  TSHB/CGA -> TSHR
  GPHA2/GPHB5 -> TSHR
  Melatonin -> MTNR1A/GPR50
  1-Acyl-sn-glycerol 3-phosphate -> LPAR4/LPAR1/LPAR3
  GHRH -> GHRHR
  PTH/PTH2 -> PTH1R/PTH2R
  ADCYAP1 -> ADCYAP1R1
  Glycine -> GLRA1 group (GLRA1, GLRA2, GLRA3, GLRB)
  beta-Alanine -> GLRA1 group
  Taurine -> GLRA1 group
  N-Arachidonyldopamine -> TRPV1
  NMB/GRP -> NMBR/GRPR/BRS3
  114490760 [KNG]/114490814 [KNG] -> BDKRB1/BDKRB2
  C3 -> C3AR1
  Bombesin -> NMBR/GRPR/BRS3
  NTS -> NTSR1
  POMC/PDYN -> OPRD1 group (OPRD1, OPRK1, OPRM1, OPRL1)
  Morphine -> OPRD1 group
  Endomorphin-1/Endomorphin-2 -> OPRD1 group
  Prostaglandin D2 -> PTGDR
  Prostaglandin E2 -> PTGER2/PTGER3/PTGER4
  Sphingosine 1-phosphate/Sphinganine 1-phosphate -> S1PR1 group (S1PR1, S1PR3, S1PR2, S1PR4, S1PR5)
  Leukotriene B4 -> LTB4R/LTB4R2
  SCT -> SCTR
  VIP -> VIPR1
  N-Oleoyldopamine -> TRPV1
  Anandamide -> TRPV1
  Porphyrin -> TSPO2/TSPO
  Palmitoylethanolamide -> TRPV1
  CCK -> CCKAR/CCKBR
  Lipoxin A4 -> 114511136 [FPRL]
  SST/114497822 [CORT] -> SSTR1 group (SSTR1, SSTR2, SSTR3, SSTR5)
  HCRT -> HCRTR1/HCRTR2
  Prostaglandin F2alpha -> PTGFR
  Prostaglandin I2 -> PTGIR
  Thromboxane A2 -> TBXA2R
  AGT -> MAS1
  RLN3 group (RLN3, INSL3, INSL5, 118499679 [RLN1_2]) -> RXFP1/RXFP2/RXFP4
  L-Glutamate/L-Aspartate/L-Cysteate -> GRM1 group (GRM1, GRM2, GRM3, GRM4, GRM5, GRM6, GRM7, GRM8)
  114502866 [GH] -> GHR
  Cortisol -> NR3C1
  Triiodothyronine/Thyroxine -> THRA/THRB
  EDN1/EDN2/EDN3 -> EDNRB/114502638 [EDNRA]
  GAL -> GALR1/GALR2/GALR3
  TAC1/TAC4 -> TACR1
  TAC1 -> TACR2
  TAC3 -> TACR3
  Adenosine -> ADORA1/ADORA2A/ADORA2B
  ATP/UTP/ADP -> P2RY2 group (P2RY2, P2RY1, P2RY4, P2RY6, LPAR6, LPAR4, P2RY14, P2RY8, P2RY13, 114505442 [P2RY10], 114494096 [CXCR8])
  Leukotriene C4/Leukotriene D4/Leukotriene E4 -> CYSLTR1/CYSLTR2
  4-Aminobutanoate -> GABBR1/GABBR2/GPR156
  LEP -> LEPR
  PRL -> PRLR
  Progesterone -> PGRMC2/PGRMC1
  Progesterone -> PAQR9
  Progesterone -> PGRMC2/PGRMC1

## Genes
  114507497: anionic trypsin [K01312; EC 3.4.21.4]
  114507874: cationic trypsin [K01312; EC 3.4.21.4]
  F2 (114499912): prothrombin [K01313; EC 3.4.21.5]
  PLG (114490103): plasminogen [K01315; EC 3.4.21.7]
  114492074: cathepsin G-like isoform X1 [K01319; EC 3.4.21.20]
  114492075: cathepsin G-like [K01319; EC 3.4.21.20]
  114507269: granzyme A-like [K01352; EC 3.4.21.78]
  114512448: granzyme A-like [K01352; EC 3.4.21.78]
  114490760: kininogen-2-like isoform X1 [K03898]
  114490814: kininogen-1-like [K03898]
  F2R (114497723): proteinase-activated receptor 1 isoform X1 [K03914]
  BDKRB1 (114493425): B1 bradykinin receptor [K03915]
  BDKRB2 (114492951): B2 bradykinin receptor isoform X1 [K03916]
  C3 (114502979): complement C3 [K03990]
  C5 (114511528): complement C5 isoform X1 [K03994]
  C3AR1 (114513527): C3a anaphylatoxin chemotactic receptor [K04009]
  CHRM1 (114500732): muscarinic acetylcholine receptor M1 [K04129]
  CHRM2 (114507875): muscarinic acetylcholine receptor M2 [K04130]
  CHRM3 (114512305): muscarinic acetylcholine receptor M3 [K04131]
  CHRM4 (114500774): muscarinic acetylcholine receptor M4 [K04132]
  CHRM5 (114490307): muscarinic acetylcholine receptor M5 [K04133]
  ADRA1A (114503100): alpha-1A adrenergic receptor isoform X1 [K04135]
  ADRA1B (114509527): alpha-1B adrenergic receptor [K04136]
  ADRA1D (114506620): alpha-1D adrenergic receptor [K04137]
  ADRA2A (114497226): adrenergic receptor alpha-2A [K04138]
  ADRA2C (114489956): adrenergic receptor alpha-2C [K04140]
  ADRB1 (114495957): beta-1 adrenergic receptor [K04141]
  ADRB2 (114510124): beta-2 adrenergic receptor [K04142]
  ADRB3 (114508710): beta-3 adrenergic receptor [K04143]
  DRD1 (114509848): D(1A) dopamine receptor [K04144]
  DRD2 (114499586): dopamine receptor D2 [K04145]
  DRD3 (114490900): dopamine receptor D3 [K04146]
  DRD4 (114499190): dopamine receptor D4 [K04147]
  HRH1 (114501713): LOW QUALITY PROTEIN: histamine H1 receptor [K04149]
  HRH2 (114510279): histamine H2 receptor [K04150]
  HRH3 (114506958): histamine receptor H3 [K04151]
  HRH4 (114505993): histamine receptor H4 [K04152]
  HTR1F (114490890): 5-hydroxytryptamine receptor 1 [K04153]
  HTR1E (114495309): 5-hydroxytryptamine receptor 1 [K04153]
  HTR1B (114495638): 5-hydroxytryptamine receptor 1 [K04153]
  HTR1D (114497574): 5-hydroxytryptamine receptor 1 [K04153]
  HTR1A (114511613): 5-hydroxytryptamine receptor 1 [K04153]
  HTR2B (114493886): 5-hydroxytryptamine receptor 2B isoform X1 [K04157]
  HTR2A (114508752): 5-hydroxytryptamine receptor 2A isoform X1 [K04157]
  118498392: 5-hydroxytryptamine receptor 2 [K04157]
  HTR4 (114509861): 5-hydroxytryptamine receptor 4 isoform X1 [K04160]
  HTR5A (114507989): 5-hydroxytryptamine receptor 5A [K04161]
  114514343: 5-hydroxytryptamine receptor 5 [K04161]
  HTR6 (114498107): 5-hydroxytryptamine receptor 6 [K04162]
  HTR7 (114498037): 5-hydroxytryptamine receptor 7 isoform X1 [K04163]
  AGTR1 (114490804): type-1 angiotensin II receptor [K04166]
  AGTR2 (114505095): angiotensin II receptor type 2 [K04167]
  NMBR (114495637): neuromedin B receptor [K04168]
  GRPR (114505288): gastrin-releasing peptide receptor [K04169]
  BRS3 (114505289): bombesin receptor subtype-3 [K04170]
  114511136: N-formyl peptide receptor 2-like [K04173]
  APLNR (114500685): apelin receptor [K04174]
  CCKAR (114493131): cholecystokinin receptor type A [K04194]
  CCKBR (114500411): gastrin/cholecystokinin type B receptor isoform X1 [K04195]
  114502638: endothelin receptor type A [K04197]
  EDNRB (114508546): endothelin receptor type B [K04198]
  MC1R (114490130): melanocortin 1 receptor [K04199]
  MC2R (114507058): melanocortin 2 receptor [K04200]
  MC3R (114506140): melanocortin 3 receptor [K04201]
  MC4R (114506828): melanocortin 4 receptor [K04202]
  NPY1R (114502812): neuropeptide Y receptor type 1 [K04204]
  NPY2R (114503206): neuropeptide Y receptor type 2 [K04205]
  114497700: neuropeptide Y receptor type 4 [K04206]
  NPY5R (114503160): neuropeptide Y receptor type 5 [K04207]
  114509108: neuropeptide Y receptor type 6 [K04208]
  GPR83 (114499862): G protein-coupled receptor 83 [K04210]
  NTSR1 (114505947): neurotensin receptor type 1 [K04211]
  OPRD1 (114497428): delta-type opioid receptor [K04213]
  OPRK1 (114501931): kappa-type opioid receptor [K04214]
  OPRM1 (114495262): mu-type opioid receptor [K04215]
  OPRL1 (114506761): nociceptin receptor [K04216]
  SSTR1 (114492792): somatostatin receptor 1 [K04217]
  SSTR2 (114502914): somatostatin receptor 2 [K04218]
  SSTR3 (114513604): somatostatin receptor 3 [K04219]
  SSTR5 (114512365): somatostatin receptor 5 [K04221]
  TACR1 (114499856): substance-P receptor [K04222]
  TACR2 (114497784): substance-K receptor [K04223]
  TACR3 (114493227): neuromedin-K receptor [K04224]
  AVPR1A (114514150): vasopressin V1a receptor [K04226]
  AVPR1B (114512101): vasopressin V1b receptor [K04227]
  AVPR2 (114505728): arginine vasopressin receptor 2 [K04228]
  OXTR (114501954): oxytocin receptor [K04229]
  GALR1 (114507076): galanin receptor 1 [K04230]
  GALR2 (114502263): galanin receptor 2 [K04231]
  GALR3 (114514146): galanin receptor 3 [K04232]
  F2RL1 (114499533): coagulation factor II (thrombin) receptor-like 1 [K04234]
  F2RL2 (114513149): coagulation factor II (thrombin) receptor-like 2 [K04235]
  F2RL3 (114504188): coagulation factor II (thrombin) receptor-like 3 [K04236]
  HCRTR1 (114497643): hypocretin (orexin) receptor 1 [K04238]
  HCRTR2 (114494758): hypocretin (orexin) receptor 2 [K04239]
  NPFFR1 (114497103): neuropeptide FF receptor 1 [K04240]
  UTS2R (114503915): urotensin 2 receptor [K04241]
  FSHR (114500315): follicle-stimulating hormone receptor [K04247]
  LHCGR (114500728): lutropin-choriogonadotropic hormone receptor [K04248]
  TSHR (114492700): thyrotropin receptor [K04249]
  PTGER2 (114492781): prostaglandin E receptor 2 [K04259]
  PTGER3 (114497256): prostaglandin E2 receptor EP3 subtype isoform X1 [K04260]
  PTGER4 (114501699): prostaglandin E receptor 4 [K04261]
  PTGFR (114497488): prostaglandin F2-alpha receptor [K04262]
  PTGIR (114511537): prostacyclin receptor [K04263]
  TBXA2R (114502391): thromboxane A2 receptor [K04264]
  ADORA1 (114512319): adenosine receptor A1 [K04265]
  ADORA2A (114509573): LOW QUALITY PROTEIN: adenosine receptor A2a [K04266]
  ADORA2B (114515089): LOW QUALITY PROTEIN: adenosine receptor A2b [K04267]
  P2RY2 (114499666): P2Y purinoceptor 2 [K04269]
  P2RY1 (114491061): P2Y purinoceptor 1 [K04270]
  P2RY4 (114505250): P2Y purinoceptor 4 [K04271]
  P2RY6 (114499973): P2Y purinoceptor 6 [K04272]
  LPAR6 (114508471): lysophosphatidic acid receptor 6 [K04273]
  114505442: putative P2Y purinoceptor 10 [K04274]
  LPAR4 (114505144): lysophosphatidic acid receptor 4 [K04275]
  114494096: C-X-C chemokine receptor type 8 [K04276]
  CNR1 (114495275): cannabinoid receptor 1 [K04277]
  CNR2 (114496878): cannabinoid receptor 2 [K04278]
  PTAFR (114497525): platelet-activating factor receptor [K04279]
  GNRHR (114493293): gonadotropin-releasing hormone receptor [K04280]
  TRHR (114514765): thyrotropin-releasing hormone receptor [K04282]
  GHSR (114515134): growth hormone secretagogue receptor [K04284]
  MTNR1A (114508912): melatonin receptor type 1A [K04285]
  GPR50 (114505738): G protein-coupled receptor 50 [K04287]
  S1PR1 (114489196): sphingosine 1-phosphate receptor 1 [K04288]
  LPAR1 (114502862): lysophosphatidic acid receptor 1 [K04289]
  S1PR3 (114512562): sphingosine 1-phosphate receptor 3 [K04290]
  S1PR2 (114502870): sphingosine 1-phosphate receptor 2 [K04292]
  S1PR4 (114503204): sphingosine 1-phosphate receptor 4 [K04293]
  LPAR3 (114497320): lysophosphatidic acid receptor 3 [K04294]
  S1PR5 (114504040): sphingosine 1-phosphate receptor 5 [K04295]
  LTB4R (114493012): leukotriene B4 receptor 1 [K04296]
  LTB4R2 (114492080): leukotriene B4 receptor 2 [K04297]
  P2RY14 (114490275): P2Y purinoceptor 14 [K04299]
  MAS1 (114493776): proto-oncogene Mas [K04303]
  RXFP1 (114504224): relaxin family peptide receptor 1 [K04306]
  RXFP2 (114514029): relaxin family peptide receptor 2 [K04307]
  PRLHR (114498127): prolactin releasing hormone receptor [K04314]
  MCHR1 (114513518): melanin-concentrating hormone receptor 1 [K04320]
  CYSLTR1 (114505003): cysteinyl leukotriene receptor 1 [K04322]
  CYSLTR2 (114508418): LOW QUALITY PROTEIN: cysteinyl leukotriene receptor 2 [K04323]
  PTGDR (114492847): prostaglandin D2 receptor [K04332]
  CALCR (114507945): calcitonin receptor [K04576]
  CALCRL (114494498): calcitonin receptor-like [K04577]
  CRHR1 (114503302): corticotropin releasing hormone receptor 1 [K04578]
  CRHR2 (114507855): corticotropin releasing hormone receptor 2 [K04579]
  GIPR (114511457): gastric inhibitory polypeptide receptor [K04580]
  GLP1R (114494678): glucagon-like peptide 1 receptor [K04581]
  GLP2R (114515322): glucagon-like peptide 2 receptor [K04582]
  GCGR (114503911): glucagon receptor [K04583]
  GHRHR (114508098): growth hormone releasing hormone receptor [K04584]
  PTH1R (114501545): parathyroid hormone receptor 1 [K04585]
  PTH2R (114495447): parathyroid hormone receptor 2 [K04586]
  ADCYAP1R1 (114507669): pituitary adenylate cyclase-activating polypeptide type I receptor [K04587]
  SCTR (114514339): secretin receptor [K04588]
  VIPR1 (114501733): vasoactive intestinal peptide receptor 1 [K04589]
  GRM1 (114495128): metabotropic glutamate receptor 1 isoform X1 [K04603]
  GRM5 (114499828): metabotropic glutamate receptor 5 isoform X2 [K04604]
  GRM2 (114502040): metabotropic glutamate receptor 2 [K04605]
  GRM3 (114508224): metabotropic glutamate receptor 3 [K04606]
  GRM4 (114495625): metabotropic glutamate receptor 4 [K04607]
  GRM6 (114515315): metabotropic glutamate receptor 6 [K04608]
  GRM7 (114502121): metabotropic glutamate receptor 7 [K04609]
  GRM8 (114508144): metabotropic glutamate receptor 8 [K04610]
  GABBR1 (114493790): gamma-aminobutyric acid type B receptor [K04615]
  GABBR2 (114512746): gamma-aminobutyric acid type B receptor [K04615]
  GPR156 (114490874): gamma-aminobutyric acid type B receptor-like [K04617]
  CHRNA1 (114494551): nicotinic acetylcholine receptor alpha-1 [K04803]
  CHRNA2 (114503412): nicotinic acetylcholine receptor alpha-2 [K04804]
  CHRNA3 (114488506): neuronal acetylcholine receptor subunit alpha-3 [K04805]
  CHRNA4 (114506756): neuronal acetylcholine receptor subunit alpha-4 isoform X1 [K04806]
  CHRNA5 (114488509): nicotinic acetylcholine receptor alpha-5 [K04807]
  CHRNA6 (114508707): nicotinic acetylcholine receptor alpha-6 [K04808]
  114488626: nicotinic acetylcholine receptor alpha-7 [K04809]
  CHRNA9 (114492783): neuronal acetylcholine receptor subunit alpha-9 isoform X1 [K04810]
  CHRNA10 (114498870): nicotinic acetylcholine receptor alpha-10 [K04811]
  CHRNB1 (114515171): nicotinic acetylcholine receptor beta-1 [K04812]
  CHRNB2 (114488948): neuronal acetylcholine receptor subunit beta-2 [K04813]
  CHRNB3 (114508728): nicotinic acetylcholine receptor beta-3 [K04814]
  CHRNB4 (114488641): neuronal acetylcholine receptor subunit beta-4 [K04815]
  CHRND (114495138): nicotinic acetylcholine receptor delta [K04816]
  CHRNE (114515105): nicotinic acetylcholine receptor epsilon [K04817]
  CHRNG (114495144): nicotinic acetylcholine receptor gamma [K04818]
  NMUR1 (114493781): neuromedin U receptor 1 [K05052]
  NMUR2 (114509915): neuromedin U receptor 2 [K05053]
  MCHR2 (114495711): melanin-concentrating hormone receptor 2 [K05054]
  LEPR (114497664): leptin receptor isoform X2 [K05062]
  GHR (114510955): growth hormone receptor [K05080]
  PRLR (114509172): prolactin receptor isoform X1 [K05081]
  GABRA5 (114489801): gamma-aminobutyric acid receptor subunit alpha [K05175]
  GABRA4 (114492644): gamma-aminobutyric acid receptor subunit alpha [K05175]
  GABRA2 (114493233): gamma-aminobutyric acid receptor subunit alpha [K05175]
  GABRA3 (114505329): gamma-aminobutyric acid receptor subunit alpha [K05175]
  GABRA6 (114509268): gamma-aminobutyric acid receptor subunit alpha [K05175]
  GABRA1 (114509340): gamma-aminobutyric acid receptor subunit alpha [K05175]
  GABRB3 (114489798): gamma-aminobutyric acid receptor subunit beta [K05181]
  GABRB1 (114492646): gamma-aminobutyric acid receptor subunit beta [K05181]
  GABRB2 (114510102): gamma-aminobutyric acid receptor subunit beta [K05181]
  GABRD (114497875): gamma-aminobutyric acid receptor subunit delta [K05184]
  GABRG3 (114489800): gamma-aminobutyric acid receptor subunit gamma [K05186]
  GABRG1 (114492589): gamma-aminobutyric acid receptor subunit gamma [K05186]
  GABRG2 (114509483): gamma-aminobutyric acid receptor subunit gamma [K05186]
  GABRP (114509860): gamma-aminobutyric acid receptor subunit pi [K05189]
  GABRR2 (114494627): gamma-aminobutyric acid receptor subunit rho [K05190]
  GABRR1 (114494663): gamma-aminobutyric acid receptor subunit rho [K05190]
  GABRQ (114504687): gamma-aminobutyric acid receptor subunit theta [K05192]
  GLRA1 (114509869): glycine receptor alpha-1 [K05193]
  GLRA2 (114505079): glycine receptor alpha-2 [K05194]
  GLRA3 (114503478): glycine receptor alpha-3 [K05195]
  GLRB (114503400): glycine receptor beta [K05196]
  GRIA1 (114509227): glutamate receptor 1 [K05197]
  GRIA2 (114502356): glutamate receptor 2 [K05198]
  GRIA3 (114504929): glutamate receptor 3 [K05199]
  GRIA4 (114500225): glutamate receptor 4 [K05200]
  GRIK1 (114490044): glutamate receptor, ionotropic kainate 1 [K05201]
  GRIK2 (114494747): glutamate receptor, ionotropic kainate 2 [K05202]
  GRIK3 (114497832): glutamate receptor, ionotropic kainate 3 [K05203]
  GRIK4 (114509337): glutamate receptor, ionotropic kainate 4 [K05204]
  GRIK5 (114511608): glutamate receptor, ionotropic kainate 5 [K05205]
  GRID1 (114497984): glutamate receptor delta-1 subunit [K05206]
  GRID2 (114491673): glutamate receptor delta-2 subunit [K05207]
  GRIN1 (114500715): glutamate receptor ionotropic, NMDA 1 isoform X2 [K05208]
  GRIN2A (114503314): glutamate receptor ionotropic, NMDA 2A [K05209]
  GRIN2B (114514185): glutamate receptor ionotropic, NMDA 2B [K05210]
  GRIN2C (114503958): glutamate receptor ionotropic, NMDA 2C isoform X1 [K05211]
  GRIN2D (114511731): glutamate receptor ionotropic, NMDA 2D [K05212]
  GRIN3A (114512233): glutamate receptor ionotropic, NMDA 3A isoform X1 [K05213]
  GRIN3B (114503607): glutamate receptor ionotropic, NMDA 3B [K05214]
  P2RX1 (114515167): P2X purinoceptor 1 isoform X1 [K05215]
  P2RX2 (114489723): P2X purinoceptor 2 isoform X1 [K05216]
  P2RX3 (114500138): P2X purinoceptor 3 [K05217]
  P2RX4 (114509709): P2X purinoceptor 4 [K05218]
  P2RX5 (114515057): P2X purinoceptor 5 isoform X1 [K05219]
  P2RX7 (114509355): P2X purinoceptor 7 [K05220]
  P2RX6 (114510209): P2X purinoceptor 6 [K05221]
  TRPV1 (114515109): transient receptor potential cation channel subfamily V member 1 [K05222]
  NMB (114488510): neuromedin B [K05223]
  GRP (114505957): gastrin-releasing peptide [K05224]
  APLN (114505277): apelin [K05225]
  CCK (114502089): cholecystokinin [K05226]
  EDN3 (114506145): endothelin-3 [K05227]
  POMC (114500769): proopiomelanocortin [K05228]
  PMCH (114514089): pro-melanin-concentrating hormone [K05229]
  NPY (114508059): neuropeptide Y [K05232]
  PPY (114502271): pancreatic polypeptide [K05234]
  NTS (114513641): neurotensin [K05235]
  SST (114490969): somatostatin [K05237]
  114497822: cortistatin [K05238]
  TAC1 (114507873): tachykinin 1 [K05239]
  TAC3 (114513704): tachykinin 3 [K05240]
  TAC4 (114503832): tachykinin 4 [K05241]
  GAL (118501018): galanin [K05244]
  HCRT (114502345): hypocretin (orexin) neuropeptide [K05246]
  NPFF (114514183): neuropeptide FF-amide peptide [K05247]
  NMU (114491841): neuromedin U [K05249]
  FSHB (114500606): follitropin subunit beta [K05250]
  TSHB (114489183): thyrotropin subunit beta [K05251]
  GNRH1 (114504276): gonadotropin-releasing hormone [K05252]
  TRH (114502136): thyrotropin-releasing hormone [K05253]
  GHRL (114502045): ghrelin [K05254]
  CRH (114514663): corticotropin-releasing hormone [K05256]
  UCN3 (114492319): urocortin 2/3 [K05257]
  UCN2 (114501848): urocortin 2/3 [K05257]
  GIP (114503833): gastric inhibitory polypeptide [K05258]
  GCG (114495582): glucagon [K05259]
  GHRH (114506183): growth hormone-releasing hormone [K05260]
  PTH (114498472): parathyroid hormone [K05261]
  ADCYAP1 (114507030): pituitary adenylate cyclase-activating polypeptide [K05262]
  SCT (114499189): secretin [K05263]
  VIP (114495113): vasoactive intestinal peptide [K05264]
  MLN (114494929): motilin [K05265]
  MLNR (114508419): motilin receptor [K05266]
  NPB (114502352): preproneuropeptide B [K05267]
  NPBWR1 (114502149): neuropeptides B/W receptor 1 [K05268]
  PRLH (114494115): prolactin-releasing peptide [K05269]
  LEP (114508146): leptin [K05424]
  114502866: growth hormone [K05438]
  PRL (114497751): prolactin [K05439]
  THRA (114502405): thyroid hormone receptor alpha [K05547]
  TSPO2 (114494962): translocator protein [K05770]
  TSPO (114513526): translocator protein [K05770]
  NR3C1 (114509209): glucocorticoid receptor isoform X2 [K05771]
  DRD5 (114493165): D(1B) dopamine receptor [K05840]
  THRB (114501616): thyroid hormone receptor beta isoform X2 [K08362]
  KISS1R (114503605): KISS1 receptor [K08374]
  NPFFR2 (114493190): neuropeptide FF receptor 2 [K08375]
  NPSR1 (114508110): neuropeptide S receptor [K08376]
  P2RY8 (114489894): P2Y purinoceptor 8 [K08386]
  P2RY13 (114490231): P2Y purinoceptor 13 [K08388]
  RXFP4 (114489215): relaxin family peptide receptor 4 [K08398]
  114511641: lutropin subunit beta [K08521]
  CGA (114495040): glycoprotein hormones alpha chain [K08522]
  AGT (114512371): angiotensinogen [K09821]
  114500786: LOW QUALITY PROTEIN: calcitonin gene-related peptide 2-like [K12332]
  114500957: calcitonin gene-related peptide 1-like [K12332]
  ADM (114499920): adrenomedullin [K12333]
  PDYN (114505950): proenkephalin B (prodynorphin) [K15840]
  EDN1 (114497679): endothelin-1 [K16366]
  EDN2 (114497978): endothelin-2 [K16367]
  PGRMC2 (114503281): membrane-associated progesterone receptor component 2 [K17278]
  PGRMC1 (114504777): membrane-associated progesterone receptor component 1 [K17278]
  118499679: relaxin 1/2 [K21998]
  INSL3 (114504106): insulin-like 3 [K21999]
  RLN3 (114503686): relaxin 3 [K22000]
  INSL5 (114496041): insulin-like 5 [K22001]
  KISS1 (118498231): metastasis-suppressor KiSS-1 [K23140]
  UCN (114500955): urocortin [K23142]
  PTH2 (114510851): tuberoinfundibular peptide of 39 residues [K23143]
  ADM2 (114512676): protein ADM2 [K25343]
  APELA (114504178): apelin receptor early endogenous ligand [K25355]
  LYPD6 (114495408): Ly-6/uPAR domain-containing protein 6 [K25367]
  LYPD6B (114494504): Ly-6/uPAR domain-containing protein 6B [K25368]
  114514587: Ly-6/neurotoxin-like protein 1 [K25369]
  GPHA2 (114499153): glycoprotein hormone alpha-2 [K25483]
  GPHB5 (114491392): glycoprotein hormone beta-5 [K25484]
  NPS (114497025): neuropeptide S [K25691]
  PAQR9 (114490722): membrane progestin receptor epsilon [K26170]
  OGFRL1 (114494243): opioid growth factor receptor [K27951]
  OGFR (114506709): opioid growth factor receptor [K27951]
